Helicobacter pylori BM012A
==========================

Carbohydrate-active enzymes of this genome, by CAZy family (locus or protein name [GenBank protein]).
Taxonomy ID: 1407462
Lineage: cellular organisms; Bacteria; Pseudomonadati; Campylobacterota; Epsilonproteobacteria; Campylobacterales; Helicobacteraceae; Helicobacter; Helicobacter pylori
Glycoside Hydrolases (GH) in 4 proteins; GlycosylTransferases (GT) in 28 proteins; Carbohydrate Esterases (CE) in 1 proteins; Carbohydrate-Binding Modules (CBM) in 1 proteins

GH23
  U063_0949 [AHA88295.1]
GH23+CBM50
  U063_1611 [AHA88939.1]
GH24
  U063_1309 (fragment) [AHA88649.1]
GH33
  U063_0885 [AHA88231.1]
GT2
  U063_0445 [AHA87806.1]
GT4
  U063_1345 [AHA88682.1]
GT8
  U063_1421 [AHA88751.1]
  U063_0498 [AHA87859.1]
  U063_1617 [AHA88945.1]
  U063_0549 (short fragment) [AHA87908.1]
  U063_0103 [AHA87479.1]
  U063_0548 (fragment) [AHA87907.1]
GT9
  U063_0619 [AHA87976.1]
  U063_0160 [AHA87527.1]
  U063_0322 [AHA87687.1]
  U063_1193 [AHA88535.1]
GT10
  U063_0955 (fragment) [AHA88301.1]
  U063_1387 [AHA88720.1]
GT11
  U063_0437 [AHA87798.1]
GT19
  U063_1170 [AHA88512.1]
GT25
  U063_1130 [AHA88475.1]
  U063_1109 [AHA88454.1]
  U063_0923 [AHA88269.1]
GT28
  U063_0196 [AHA87562.1]
GT30
  U063_0715 [AHA88069.1]
GT51
  U063_0903 [AHA88249.1]
GT82
  U063_0559 (fragment) [AHA87918.1]
GT119
  U063_1048 [AHA88393.1]
  U063_1599 [AHA88927.1]
GT121
  U063_1243 [AHA88584.1]
GTnc
  U063_0323 [AHA87688.1]
  U063_0668 (fragment) [AHA88025.1]
CE11
  U063_1256 [AHA88597.1]